Organism: Candidatus Mesenet longicola. Proteins placed by automatic annotation (unreviewed entries).

Other members. Genes: acpP (sL5_02480, A0A8J3MNU7)

Pathway: KDO(2)-lipid A biosynthesis (glycolipid biosynthesis) in Candidatus Mesenet longicola.
